RNA polymerase - Mycobacterium intracellulare MOTT-02
KEGG pathway mit03020
Organism: Mycobacterium intracellulare MOTT-02 (Prokaryotes > Bacteria > Actinomycetota > Mycobacterium)
Genes are placed on KEGG's reference pathway by orthology. The organism may not use every step.
Class: Genetic Information Processing > Transcription

## Genes
- OCO_43960: DNA-directed RNA polymerase subunit beta [K03043; EC 2.7.7.6]
- OCO_43950: DNA-directed RNA polymerase subunit beta protein [K03046; EC 2.7.7.6]
- OCO_42870: DNA-directed RNA polymerase subunit alpha [K03040; EC 2.7.7.6]
- OCO_32320: DNA-directed RNA polymerase subunit omega [K03060; EC 2.7.7.6]
